N(7)-methylguanine-tRNA biosynthesis in Companilactobacillus paralimentarius DSM 13238 = JCM 10415

Class: tRNA modification. Proteins placed by automatic annotation (unreviewed entries).

Member: tRNA (guanine(46)-N(7))-methyltransferase (EC 2.1.1.33). Genes: trmB (FD33_GL001749, A0A0R1P719)
  guanosine(46) in tRNA + S-adenosyl-L-methionine = N(7)-methylguanosine(46) in tRNA + S-adenosyl-L-homocysteine [RHEA:42708]
